One subsystem of AGORA2 Bacteroides thetaiotaomicron 7330, a genome-scale metabolic model of Bacteroides thetaiotaomicron 7330, version 2.01: 13 reactions and 10 genes.

reaction | equation | compartment | EC | gene rule | PMID
3-deoxy-D-arabino-heptulosonate 7-phosphate synthetase | D-Erythrose 4-phosphate + Water + Phosphoenolpyruvate → 2-Dehydro-3-deoxy-D-arabino-heptonate 7-phosphate + hydrogenphosphate | cytosol | 4.1.2.15 | unknown genes and Bacteroides_thetaiotaomicron_7330__.RAST.CDS.533 | -
3-dehydroquinate synthase | 2-Dehydro-3-deoxy-D-arabino-heptonate 7-phosphate → 3-Dehydroquinate + hydrogenphosphate | cytosol | 4.2.3.4 | Bacteroides_thetaiotaomicron_7330__.RAST.CDS.4412 | -
3-dehydroquinate dehydratase, irreversible | 3-Dehydroquinate → 3-Dehydroshikimate + Water | cytosol | 4.2.1.10 | Bacteroides_thetaiotaomicron_7330__.RAST.CDS.240 | -
shikimate dehydrogenase | 3-Dehydroshikimate + proton + Nicotinamide adenine dinucleotide phosphate - reduced ⇌ Nicotinamide adenine dinucleotide phosphate + Shikimate | cytosol | 1.1.1.25 | Bacteroides_thetaiotaomicron_7330__.RAST.CDS.4008 | -
shikimate kinase | ATP + Shikimate → ADP + proton + Shikimate 5-phosphate | cytosol | 2.7.1.71 | Bacteroides_thetaiotaomicron_7330__.RAST.CDS.5054 | -
3-phosphoshikimate 1-carboxyvinyltransferase | Phosphoenolpyruvate + Shikimate 5-phosphate ⇌ 5-O-(1-Carboxyvinyl)-3-phosphoshikimate + hydrogenphosphate | cytosol | 2.5.1.19 | Bacteroides_thetaiotaomicron_7330__.RAST.CDS.868 | -
chorismate synthase | 5-O-(1-Carboxyvinyl)-3-phosphoshikimate → chorismate + hydrogenphosphate | cytosol | 4.2.3.5 | Bacteroides_thetaiotaomicron_7330__.RAST.CDS.979 | -
chorismate mutase | chorismate → Prephenate | cytosol | 5.4.99.5 | - | -
L-arogenate:2-oxoglutarate aminotransferase | L-Arogenate + Oxaloacetate ⇌ L-aspartate + Prephenate | cytosol | 2.6.1.57 | Bacteroides_thetaiotaomicron_7330__.RAST.CDS.534 | -
prephenate dehydratase | proton + Prephenate → Carbon dioxide + Water + keto-phenylpyruvate | cytosol | 4.2.1.51 | Bacteroides_thetaiotaomicron_7330__.RAST.CDS.535 | -
indolepyruvate ferredoxin oxidoreductase (phenylpyvurate) | Coenzyme A + Oxidized ferredoxin + proton + keto-phenylpyruvate ⇌ Carbon dioxide + Reduced ferredoxin + phenylacetyl-CoA(4-) | cytosol | 1.2.7.8 | - | -
phenylacetate-CoA ligase | ATP + Coenzyme A + phenylacetate ⇌ AMP + phenylacetyl-CoA(4-) + Diphosphate | cytosol | 6.2.1.30 | - | -
Phenylalanine Transaminase | 2-Oxoglutarate + L-phenylalanine ⇌ L-glutamate + keto-phenylpyruvate | cytosol | 2.6.1.1, 2.6.1.42, 2.6.1.5, 2.6.1.57, 2.6.1.58, 2.6.1.9 | Bacteroides_thetaiotaomicron_7330__.RAST.CDS.534 or (Bacteroides_thetaiotaomicron_7330__.RAST.CDS.3255 and unknown gene) | -

Genes: Bacteroides_thetaiotaomicron_7330__.RAST.CDS.979, Bacteroides_thetaiotaomicron_7330__.RAST.CDS.533, Bacteroides_thetaiotaomicron_7330__.RAST.CDS.4412, Bacteroides_thetaiotaomicron_7330__.RAST.CDS.240, Bacteroides_thetaiotaomicron_7330__.RAST.CDS.534, Bacteroides_thetaiotaomicron_7330__.RAST.CDS.3255, Bacteroides_thetaiotaomicron_7330__.RAST.CDS.535, Bacteroides_thetaiotaomicron_7330__.RAST.CDS.868, Bacteroides_thetaiotaomicron_7330__.RAST.CDS.4008, Bacteroides_thetaiotaomicron_7330__.RAST.CDS.5054

Subsystem: Phenylalanine metabolism